Organism: Rufibacter radiotolerans. Proteins placed by automatic annotation (unreviewed entries).

Member: mannonate dehydratase (EC 4.2.1.8). Genes: uxuA (TH63_13700, A0A0H4VM89), uxuA (TH63_05310, A0A0H4VMT3)
  D-mannonate = 2-dehydro-3-deoxy-D-gluconate + H2O [RHEA:20097]
Member: glucuronate isomerase (EC 5.3.1.12). Genes: uxaC (TH63_04530, A0A0H4VHB8)
  aldehydo-D-galacturonate = keto-D-tagaturonate [RHEA:27702]
  D-glucuronate = D-fructuronate [RHEA:13049]

Pathway: pentose and glucuronate interconversion (carbohydrate metabolism) in Rufibacter radiotolerans.
